adenoid cystic carcinoma
Mus musculus, Rat Genome Database disease ontology annotations

An adenocarcinoma that is characterized by bands or cylinders of hyalinized or mucinous stroma separating or surrounded by nests or cords of small epithelial cells.

Identifier: DOID:0080202
Synonyms: adenocystic carcinoma; adenocystic carcinomas; adenoid cystic carcinomas; cylindroma; cylindromas
Parent terms: is a carcinoma; is a tonsil cancer
Child terms with annotated genes: salivary gland adenoid cystic carcinoma (3)
Evidence codes: ISO sequence orthology

Genes annotated directly (110):
- Aqp1 (aquaporin 1): ISO from CTD PMID:16762588
- Arid1a (AT-rich interaction domain 1A): ISO from CTD PMID:23685749
- Arid2 (AT-rich interaction domain 2): ISO from ClinVar PMID:25741868
- Arid4b (AT-rich interaction domain 4B): ISO from CTD PMID:23685749
- Arid5b (AT-rich interaction domain 5B): ISO from CTD PMID:23685749
- Aspm (abnormal spindle microtubule assembly): ISO from CTD PMID:16762588
- Atm (ataxia telangiectasia mutated): ISO from CTD PMID:23685749
- Atr (ataxia telangiectasia and Rad3 related): treatment, ISO PMID:32001675
- Atrx (ATRX, chromatin remodeler): ISO from CTD PMID:23685749
- Bap1 (Brca1 associated protein 1): ISO from ClinVar; ISO from ClinVar PMID:21642991
- Bcl11a (BCL11 transcription factor A): ISO from CTD PMID:16762588
- Bcor (BCL6 interacting corepressor): ISO from ClinVar; ISO from CTD PMID:23685749
- Bcorl1 (BCL6 co-repressor-like 1): ISO from CTD PMID:23685749
- Brca1 (breast cancer 1, early onset): ISO from CTD PMID:23685749
- Brd1 (bromodomain containing 1): ISO from CTD PMID:23685749
- Ccnd1 (cyclin D1): ISO from CTD PMID:16762588
- Cdh1 (cadherin 1): ISO from CTD PMID:17520682
- Cmtr2 (cap methyltransferase 2): ISO from CTD PMID:23685749
- Cntn6 (contactin 6): ISO from CTD PMID:23685749
- Crebbp (CREB binding protein): ISO from CTD PMID:23685749
- Dapk1 (death associated protein kinase 1): ISO from CTD PMID:16762588
- Dtl (denticleless E3 ubiquitin protein ligase): ISO from CTD PMID:16762588
- Dtx4 (deltex 4, E3 ubiquitin ligase): ISO from CTD PMID:23685749
- Efhd1 (EF hand domain containing 1): ISO from CTD PMID:16762588
- En1 (engrailed 1): ISO from CTD PMID:16762588
- Ep300 (E1A binding protein p300): ISO from CTD PMID:23685749
- Erbin (Erbb2 interacting protein): ISO from CTD PMID:23685749
- Espl1 (extra spindle pole bodies 1, separase): ISO from CTD PMID:16762588
- Fanca (Fanconi anemia, complementation group A): ISO from CTD PMID:16762588
- Fat1 (FAT atypical cadherin 1): ISO from CTD PMID:16762588
- Fbxw7 (F-box and WD-40 domain protein 7): ISO from CTD PMID:23685749
- Fgf16 (fibroblast growth factor 16): ISO from CTD PMID:23685749
- Fgfr2 (fibroblast growth factor receptor 2): ISO from ClinVar PMID:24993163; ISO from CTD PMID:39077220
- Fgfr4 (fibroblast growth factor receptor 4): ISO from CTD PMID:23685749
- Foxo3 (forkhead box O3): ISO from CTD PMID:23685749
- Foxp2 (forkhead box P2): ISO from CTD PMID:23685749
- Gas2 (growth arrest specific 2): ISO from CTD PMID:16762588
- Gas6 (growth arrest specific 6): ISO from CTD PMID:16762588
- Gins2 (GINS complex subunit 2): ISO from CTD PMID:16762588
- Gucy1a1 (guanylate cyclase 1, soluble, alpha 1): ISO from CTD PMID:16762588
- H1f4 (H1.4 linker histone, cluster member): ISO from CTD PMID:23685749
- H2ac8 (H2A clustered histone 8): ISO from CTD PMID:23685749
- Homer3 (homer scaffolding protein 3): ISO from CTD PMID:16762588
- Hras (Hras proto-oncogene, GTPase): ISO from CTD PMID:23685749
- Idh1 (isocitrate dehydrogenase 1 (NADP+), soluble): ISO from ClinVar PMID:18772396
- Igfbp2 (insulin-like growth factor binding protein 2): ISO from CTD PMID:16762588
- Il17rd (interleukin 17 receptor D): ISO from CTD PMID:23685749
- Insrr (insulin receptor-related receptor): ISO from CTD PMID:23685749
- Irx4 (Iroquois homeobox 4): ISO from CTD PMID:16762588
- Isyna1 (myo-inositol 1-phosphate synthase A1): ISO from CTD PMID:16762588
- Itgb4 (integrin beta 4): ISO from CTD PMID:16762588
- Jag1 (jagged 1): ISO from CTD PMID:16762588
- Jak3 (Janus kinase 3): ISO from ClinVar PMID:14615376
- Jmjd1c (jumonji domain containing 1C): ISO from CTD PMID:23685749
- Kansl1 (KAT8 regulatory NSL complex subunit 1): ISO from CTD PMID:23685749
- Kat6a (K(lysine) acetyltransferase 6A): ISO from CTD PMID:23685749
- Kdm6a (lysine (K)-specific demethylase 6A): ISO from CTD PMID:23685749; ISO PMID:23685749 | exacerbates, ISO PMID:31483290
- Kdm6b (KDM1 lysine (K)-specific demethylase 6B): ISO from CTD PMID:23685749
- Kmt2c (lysine (K)-specific methyltransferase 2C): ISO from CTD PMID:23685749 | disease progression, ISO PMID:31483290
- Krt15 (keratin 15): ISO from CTD PMID:16762588
- Krt5 (keratin 5): ISO from CTD PMID:16762588
- Magi1 (membrane associated guanylate kinase, WW and PDZ domain containing 1): ISO from CTD PMID:23685749
- Magi2 (membrane associated guanylate kinase, WW and PDZ domain containing 2): ISO from CTD PMID:23685749
- Maml3 (mastermind like transcriptional coactivator 3): ISO from CTD PMID:23685749
- Map2k2 (mitogen-activated protein kinase kinase 2): ISO from CTD PMID:23685749
- Marcks (myristoylated alanine rich protein kinase C substrate): ISO from CTD PMID:16762588
- Mark2 (MAP/microtubule affinity regulating kinase 2): ISO from CTD PMID:16762588
- Mecom (MDS1 and EVI1 complex locus): ISO from ClinVar
- Mga (MAX gene associated): ISO from CTD PMID:23685749
- Mier2 (MIER family member 2): ISO from CTD PMID:16762588
- Mlc1 (megalencephalic leukoencephalopathy with subcortical cysts 1 homolog (human)): ISO from CTD PMID:16762588
- Morf4l1 (mortality factor 4 like 1): ISO from CTD PMID:23685749
- Myb (Myb proto-oncogene, transcription factor): ISO from CTD PMID:23685749
- Mybl1 (Myb proto-oncogene like 1): ISO from CTD PMID:23685749
- Mycbp (MYC binding protein): ISO from CTD PMID:23685749
- Mycn (Mycn proto-oncogene, bHLH transcription factor): ISO from CTD PMID:23685749
- Neto2 (neuropilin (NRP) and tolloid (TLL)-like 2): ISO from CTD PMID:16762588
- Nfib (nuclear factor I/B): ISO from CTD PMID:23685749
- Notch1 (notch 1): ISO from ClinVar; ISO from CTD PMID:23685749
- Nsd1 (nuclear receptor-binding SET-domain protein 1): ISO from CTD PMID:23685749
- Ntrk3 (neurotrophic tyrosine kinase, receptor, type 3): treatment, ISO PMID:23027130
- Pcsk1n (proprotein convertase subtilisin/kexin type 1 inhibitor): ISO from CTD PMID:16762588
- Pdzk1 (PDZ domain containing 1): ISO from CTD PMID:16762588
- Pik3ca (phosphatidylinositol-4,5-bisphosphate 3-kinase catalytic subunit alpha): ISO from ClinVar PMID:15016963; ISO from CTD PMID:23685749
- Prkdc (protein kinase, DNA activated, catalytic polypeptide): ISO from CTD PMID:23685749
- Pten (phosphatase and tensin homolog): ISO from CTD PMID:23685749
- Pygb (brain glycogen phosphorylase): ISO from CTD PMID:16762588
- Rbfox2 (RNA binding protein, fox-1 homolog (C. elegans) 2): ISO from CTD PMID:16762588
- Serpinf1 (serine (or cysteine) peptidase inhibitor, clade F, member 1): ISO from CTD PMID:16762588
- Setd2 (SET domain containing 2): ISO from CTD PMID:23685749
- Slc24a3 (solute carrier family 24 (sodium/potassium/calcium exchanger), member 3): ISO from CTD PMID:16762588
- Slc3a2 (solute carrier family 3 (activators of dibasic and neutral amino acid transport), member 2): disease progression, ISO PMID:23516127
- Slc7a5 (solute carrier family 7 (cationic amino acid transporter, y+ system), member 5): disease progression, ISO PMID:23516127
- Smarca2 (SWI/SNF related BAF chromatin remodeling complex subunit ATPase 2): ISO from ClinVar; ISO from CTD PMID:23685749
- Smarcb1 (SWI/SNF related BAF chromatin remodeling complex subunit B1): ISO from ClinVar
- Smarce1 (SWI/SNF related BAF chromatin remodeling complex subunit E1): ISO from CTD PMID:23685749
- Smc1a (structural maintenance of chromosomes 1A): ISO from CTD PMID:23685749
- Son (Son DNA binding protein): ISO from CTD PMID:16762588
- Sox11 (SRY (sex determining region Y)-box 11): ISO from CTD PMID:16762588
- Sox4 (SRY (sex determining region Y)-box 4): ISO from CTD PMID:16762588
- Srcap (Snf2-related CREBBP activator protein): ISO from CTD PMID:23685749
- St3gal4 (ST3 beta-galactoside alpha-2,3-sialyltransferase 4): ISO from CTD PMID:16762588
- Stat3 (signal transducer and activator of transcription 3): ISO from ClinVar
- Tlk1 (tousled-like kinase 1): ISO from CTD PMID:23685749
- Top2a (topoisomerase (DNA) II alpha): ISO from CTD PMID:16762588
- Trp53 (transformation related protein 53): ISO from ClinVar PMID:10713666; ISO from CTD PMID:23685749 | disease progression, ISO PMID:16249115
- Uhrf1 (ubiquitin-like, containing PHD and RING finger domains, 1): ISO from CTD PMID:23685749
- Vcan (versican): ISO from CTD PMID:16762588
- Wnt5b (WNT family member 5B): ISO from CTD PMID:16762588
- Xrn2 (5'-3' exoribonuclease 2): ISO PMID:21692051

Further genes annotated to more specific terms (3):
- Mir155 (microRNA 155)
- Mtus1 (mitochondrial tumor suppressor 1)
- Uchl1 (ubiquitin carboxy-terminal hydrolase L1)
